spliceosome pathway
Sus scrofa, Rat Genome Database Pathway Ontology annotations

The spliceosome is a multimegadalton ribonucleoprotein complex that removes the exons to produce the mature mRNA, including several mature mRNAs from a single RNA transcript via alternative splicing. A complex assembly/disassembly  pathway mediates the two chemical steps of a splicing event.  lncRNAs are also frequently spliced.

Identifier: PW:0001073
Parent terms: is a mRNA maturation pathway; is a lncRNA maturation pathway
Evidence codes: ISO sequence orthology

Genes annotated directly (114):
- SRRM1 (serine and arginine repetitive matrix 1): ISO PMID:15145352
- HNRNPA3 (heterogeneous nuclear ribonucleoprotein A3): ISO PMID:17537823
- U2AF2 (U2 small nuclear RNA auxiliary factor 2): ISO PMID:19239890
- PTBP2 (polypyrimidine tract binding protein 2): ISO PMID:23498935
- TIAL1 (TIA1 cytotoxic granule associated RNA binding protein like 1): ISO PMID:23385723
- PLRG1 (pleiotropic regulator 1): ISO PMID:23742842
- SF3B4 (splicing factor 3b subunit 4): ISO PMID:17537823
- SRSF9 (serine and arginine rich splicing factor 9): ISO PMID:17537823
- SNU13 (small nuclear ribonucleoprotein 13): ISO PMID:19239890
- SRSF12 (serine and arginine rich splicing factor 12): ISO PMID:17537823
- SYF2 (SYF2 pre-mRNA splicing factor): ISO PMID:23742842
- SNRPE (small nuclear ribonucleoprotein polypeptide E): ISO PMID:17537823
- CDC5L (cell division cycle 5 like): ISO PMID:23742842
- RBMX (RNA binding motif protein X-linked): ISO PMID:17537823
- LSM3 (LSM3 homolog, U6 small nuclear RNA and mRNA degradation associated): ISO PMID:17537823
- SNRPD3 (small nuclear ribonucleoprotein D3 polypeptide): ISO PMID:17537823
- SRRM4 (serine/arginine repetitive matrix 4): ISO PMID:23498935
- SRSF4 (serine and arginine rich splicing factor 4): ISO PMID:17537823
- PRPF8 (pre-mRNA processing factor 8): ISO PMID:23592432
- DDX46 (DEAD-box helicase 46): ISO PMID:23454554
- SNRPD2 (small nuclear ribonucleoprotein D2 polypeptide): ISO PMID:17537823
- LSM5 (LSM5 homolog, U6 small nuclear RNA and mRNA degradation associated): ISO PMID:17537823
- LSM8 (LSM8 homolog, U6 small nuclear RNA associated): ISO PMID:17537823
- SRRM2 (serine/arginine repetitive matrix 2): ISO PMID:17537823
- HNRNPAB (heterogeneous nuclear ribonucleoprotein A/B): ISO PMID:17537823
- HNRNPR (heterogeneous nuclear ribonucleoprotein R): ISO PMID:17537823
- CTNNBL1 (catenin beta like 1): ISO PMID:23742842
- PNN (pinin, desmosome associated protein): ISO PMID:15145352
- RBM8A (RNA binding motif protein 8A): ISO PMID:15145352
- LOC102165761 (heterogeneous nuclear ribonucleoprotein U): ISO PMID:17537823
- RNPS1 (RNA binding protein with serine rich domain 1): ISO PMID:15145352
- DHX8 (DEAH-box helicase 8): ISO PMID:23454554
- DHX38 (DEAH-box helicase 38): ISO PMID:23454554
- MAGOHB (mago homolog B, exon junction complex subunit): ISO PMID:15145352
- PPIL1 (peptidylprolyl isomerase like 1): ISO PMID:18544344
- SF3B6 (splicing factor 3b subunit 6): ISO PMID:17537823
- CCDC12 (coiled-coil domain containing 12): ISO PMID:23742842
- HNRNPH3 (heterogeneous nuclear ribonucleoprotein H3): ISO PMID:17537823
- SRSF7 (serine and arginine rich splicing factor 7): ISO PMID:17537823
- PRPF3 (pre-mRNA processing factor 3): ISO PMID:19239890
- PRPF4 (pre-mRNA splicing tri-snRNP complex factor PRPF4): ISO PMID:19239890
- SRSF10 (serine and arginine rich splicing factor 10): ISO PMID:17537823
- SNRPF (small nuclear ribonucleoprotein polypeptide F): ISO PMID:17537823
- LSM2 (LSM2 homolog, U6 small nuclear RNA and mRNA degradation associated): ISO PMID:17537823
- AAR2 (AAR2 splicing factor): ISO PMID:23592432
- ISY1 (ISY1 spliceosome associated protein): ISO PMID:23742842
- SNW1 (SNW domain containing 1): ISO PMID:23742842
- HNRNPD (heterogeneous nuclear ribonucleoprotein D): ISO PMID:17537823
- HNRNPL (heterogeneous nuclear ribonucleoprotein L): ISO PMID:17537823
- HSPA8 (heat shock protein family A (Hsp70) member 8): ISO PMID:23742842
- SRSF5 (serine and arginine rich splicing factor 5): ISO PMID:17537823
- SNRPC (small nuclear ribonucleoprotein polypeptide C): ISO PMID:23592432
- SNRPA (small nuclear ribonucleoprotein polypeptide A): ISO PMID:23592432
- AQR (aquarius intron-binding spliceosomal factor): ISO PMID:23742842
- HNRNPM (heterogeneous nuclear ribonucleoprotein M): ISO PMID:17537823
- SNRPA1 (small nuclear ribonucleoprotein polypeptide A'): ISO PMID:17537823
- PRPF6 (pre-mRNA processing factor 6): ISO PMID:19239890
- HNRNPA1 (heterogeneous nuclear ribonucleoprotein A1): ISO PMID:17537823
- PPIE (peptidylprolyl isomerase E): ISO PMID:18544344
- SRSF2 (serine and arginine rich splicing factor 2): ISO PMID:17537823
- PPIL3 (peptidylprolyl isomerase like 3): ISO PMID:18544344
- HNRNPK (heterogeneous nuclear ribonucleoprotein K): ISO PMID:17537823
- XAB2 (XPA binding protein 2): ISO PMID:23742842
- QKI (QKI, KH domain containing RNA binding): ISO PMID:23385723
- LSM6 (LSM6 homolog, U6 small nuclear RNA and mRNA degradation associated): ISO PMID:17537823
- SF3B2 (splicing factor 3b subunit 2): ISO PMID:17537823
- EFTUD2 (elongation factor Tu GTP binding domain containing 2): ISO PMID:23454554
- DDX39B (DExD-box helicase 39B): ISO PMID:23454554
- BUD31 (BUD31 homolog): ISO PMID:23742842
- LSM7 (LSM7 homolog, U6 small nuclear RNA and mRNA degradation associated): ISO PMID:17537823
- SF3A2 (splicing factor 3a subunit 2): ISO PMID:17537823
- BCAS2 (BCAS2 pre-mRNA processing factor): ISO PMID:23742842
- EIF4A3 (eukaryotic translation initiation factor 4A3): ISO PMID:15145352
- TXNL4A (thioredoxin like 4A): ISO PMID:19239890
- SF3B5 (splicing factor 3b subunit 5): ISO PMID:17537823
- SNRPD1 (small nuclear ribonucleoprotein D1 polypeptide): ISO PMID:17537823
- PPIL2 (peptidylprolyl isomerase like 2): ISO PMID:18544344
- HNRNPC (heterogeneous nuclear ribonucleoprotein C): ISO PMID:17537823
- RBM22 (RNA binding motif protein 22): ISO PMID:23742842
- CRNKL1 (crooked neck pre-mRNA splicing factor 1): ISO PMID:23742842
- SYNCRIP (synaptotagmin binding cytoplasmic RNA interacting protein): ISO PMID:17537823
- SART3 (spliceosome associated factor 3, U4/U6 recycling protein): ISO PMID:23592432
- SF3B1 (splicing factor 3b subunit 1): ISO PMID:17537823
- SNRNP70 (small nuclear ribonucleoprotein U1 subunit 70): ISO PMID:23592432
- SRSF3 (serine and arginine rich splicing factor 3): ISO PMID:17537823
- SRSF6 (serine and arginine rich splicing factor 6): ISO PMID:17537823
- PPIH (peptidylprolyl isomerase H): ISO PMID:18544344
- PPIG (peptidylprolyl isomerase G): ISO PMID:18544344
- SLU7 (SLU7 homolog, splicing factor): ISO PMID:24452469
- SNRPB2 (small nuclear ribonucleoprotein polypeptide B2): ISO PMID:17537823
- PRPF31 (pre-mRNA processing factor 31): ISO PMID:19239890
- HNRNPA0 (heterogeneous nuclear ribonucleoprotein A0): ISO PMID:17537823
- DDX42 (DEAD-box helicase 42): ISO PMID:17537823
- LOC100624586 (small nuclear ribonucleoprotein-associated protein B): ISO PMID:17537823
- LSM4 (LSM4 homolog, U6 small nuclear RNA and mRNA degradation associated): ISO PMID:17537823
- SRSF11 (serine and arginine rich splicing factor 11): ISO PMID:17537823
- SNRPG (small nuclear ribonucleoprotein polypeptide G): ISO PMID:17537823
- CWC15 (CWC15 spliceosome associated protein homolog): ISO PMID:23742842
- PRPF19 (pre-mRNA processing factor 19): ISO PMID:23742842
- PRPF18 (pre-mRNA processing factor 18): ISO PMID:24452469
- DDX23 (DEAD-box helicase 23): ISO PMID:19239890
- SF3A3 (splicing factor 3a subunit 3): ISO PMID:17537823
- DHX15 (DEAH-box helicase 15): ISO PMID:23454554
- PTBP1 (polypyrimidine tract binding protein 1): ISO PMID:23385723
- MBNL1 (muscleblind like splicing regulator 1): ISO PMID:23498935
- HNRNPH1 (heterogeneous nuclear ribonucleoprotein H1): ISO PMID:17537823
- SF1 (splicing factor 1): ISO PMID:19239890
- U2AF1 (U2 small nuclear RNA auxiliary factor 1): ISO PMID:19239890
- SNRNP200 (small nuclear ribonucleoprotein U5 subunit 200): ISO PMID:23454554
- HNRNPA2B1 (heterogeneous nuclear ribonucleoprotein A2/B1): ISO PMID:17537823
- SF3A1 (splicing factor 3a subunit 1): ISO PMID:17537823
- SF3B3 (splicing factor 3b subunit 3): ISO PMID:17537823
- SRSF1 (serine and arginine rich splicing factor 1): ISO PMID:17537823
- DHX16 (DEAH-box helicase 16): ISO PMID:23454554
